Organism: Ustilago trichophora. Proteins placed by automatic annotation (unreviewed entries).

Sub-pathway: CTP from UDP
Step 2 of 2: CTP synthase (glutamine hydrolyzing) (EC 6.3.4.2). Genes: UTRI_00867_B (A0A5C3DSX3), UTRI_00867 (A0A5C3DV05)
  UTP + L-glutamine + ATP + H2O = CTP + L-glutamate + ADP + phosphate + 2 H(+) [RHEA:26426]

Pathway: CTP biosynthesis via de novo pathway (pyrimidine metabolism) in Ustilago trichophora.
